Phosphatidylserine biosynthesis in Melanocharis versteri

Class: Phospholipid metabolism. Proteins placed by automatic annotation (unreviewed entries).

Member: L-serine-phosphatidylethanolamine phosphatidyltransferase (EC 2.7.8.29). Genes: Ptdss1_0 (MELVER_R03987, A0A7K7ZMN0)
  a 1,2-diacyl-sn-glycero-3-phosphoethanolamine + L-serine = a 1,2-diacyl-sn-glycero-3-phospho-L-serine + ethanolamine [RHEA:27606]
  1-hexadecanoyl-2-(4Z,7Z,10Z,13Z,16Z,19Z-docosahexaenoyl)-sn-glycero-3-phosphoethanolamine + L-serine = 1-hexadecanoyl-2-(4Z,7Z,10Z,13Z,16Z,19Z-docosahexaenoyl)-sn-glycero-3-phosphoserine + ethanolamine [RHEA:41488]
  1-(1Z-octadecenyl)-2-(5Z,8Z,11Z,14Z- eicosatetraenoyl)-sn-glycero-3-phosphoethanolamine + L-serine = 1-(1Z-octadecenyl)-2-(5Z,8Z,11Z,14Z-eicosatetraenoyl)-sn-glycero-3-phospho-L-serine + ethanolamine [RHEA:41604]
  1-octadecanoyl-2-(4Z,7Z,10Z,13Z,16Z,19Z-docosahexaenoyl)-sn-glycero-3-phosphoethanolamine + L-serine = 1-octadecanoyl-2-(4Z,7Z,10Z,13Z,16Z,19Z-docosahexaenoyl)-sn-glycero-3-phosphoserine + ethanolamine [RHEA:41492]
  1-(1Z-octadecenyl)-2-(4Z,7Z,10Z,13Z,16Z,19Z-docosahexaenoyl)-sn-glycero-3-phosphoethanolamine + L-serine = 1-(1Z-octadecenyl)-2-(4Z,7Z,10Z,13Z,16Z,19Z-docosahexaenoyl)-sn-glycero-3-phospho-L-serine + ethanolamine [RHEA:41496]
  1-(1Z-octadecenyl)-2-(9Z-octadecenoyl)-sn-glycero-3-phosphoethanolamine + L-serine = 1-(1Z-octadecenyl)-2-(9Z-octadecenoyl)-sn-glycero-3-phospho-L-serine + ethanolamine [RHEA:41600]
  1-octadecanoyl-2-(9Z-octadecenoyl)-sn-glycero-3-phosphoethanolamine + L-serine = 1-octadecanoyl-2-(9Z-octadecenoyl)-sn-glycero-3-phospho-L-serine + ethanolamine [RHEA:40795]
  1-hexadecanoyl-2-(9Z-octadecenoyl)-sn-glycero-3-phosphoethanolamine + L-serine = 1-hexadecanoyl-2-(9Z-octadecenoyl)-sn-glycero-3-phospho-L-serine + ethanolamine [RHEA:41484]
  1-octadecanoyl-2-(5Z,8Z,11Z,14Z)-eicosatetraenoyl-sn-glycero-3-phosphoethanolamine + L-serine = 1-octadecanoyl-2-(5Z,8Z,11Z,14Z)-eicosatetraenoyl-sn-glycero-3-phosphoserine + ethanolamine [RHEA:41500]
Member: L-serine-phosphatidylethanolamine phosphatidyltransferase (EC 2.7.8.29). Genes: Ptdss1_1 (MELVER_R00670, A0A7K7ZNU2)
  a 1,2-diacyl-sn-glycero-3-phosphoethanolamine + L-serine = a 1,2-diacyl-sn-glycero-3-phospho-L-serine + ethanolamine [RHEA:27606]
  a 1,2-diacyl-sn-glycero-3-phosphocholine + L-serine = a 1,2-diacyl-sn-glycero-3-phospho-L-serine + choline [RHEA:45088]
